RNA degradation - Mycoavidus sp. B2-EB
KEGG pathway myco03018
Organism: Mycoavidus sp. B2-EB (Prokaryotes > Bacteria > Betaproteobacteria > Mycoavidus)
Projected from a reference pathway through KEGG orthologs, so not all of it need apply to this organism.
Class: Genetic Information Processing > Folding, sorting and degradation

Genes
- rppH (MPB2EB_1297): RNA pyrophosphohydrolase [K08311; EC 3.6.1.-]
- rne (MPB2EB_0486): ribonuclease E [K08300; EC 3.1.26.12]
- eno (MPB2EB_1111): enolase [K01689; EC 4.2.1.11]
- pnp (MPB2EB_1139): polyribonucleotide nucleotidyltransferase [K00962; EC 2.7.7.8]
- rhlE2 (MPB2EB_0972): ATP-dependent RNA helicase RhlE [K11927; EC 5.6.2.7]
- rnr (MPB2EB_1098): ribonuclease R [K12573; EC 3.1.13.1]
- recQ (MPB2EB_0226): ATP-dependent DNA helicase RecQ [K03654; EC 5.6.2.4]
- rho (MPB2EB_1015): transcription termination factor Rho [K03628]
- dnaK (MPB2EB_0103): chaperone protein DnaK [K04043]
- groL (MPB2EB_0426): 60 kDa chaperonin [K04077; EC 5.6.1.7]
- hfq (MPB2EB_0581): RNA-binding protein Hfq [K03666]
- pcnB (MPB2EB_1556): poly(A) polymerase I [K00970; EC 2.7.7.19]
